# Fructose and mannose metabolism - Marinobacter salinisoli
KEGG pathway msan00051
Organism: Marinobacter salinisoli (Prokaryotes > Bacteria > other Gammaproteobacteria > Marinobacter)
Derived from the reference map by orthology, which does not show that the pathway is active here.
Class: Metabolism > Carbohydrate metabolism

## GDP-Man biosynthesis, Man => GDP-Man (module M01015, partly present)
(1) D-Mannose => D-Mannose 6-phosphate. Reaction R01326. No gene is listed for this step.
(2) D-Mannose 6-phosphate <=> D-Mannose 1-phosphate (R01818, EC 5.4.2.8). Catalysed by phosphomannomutase: LPB19_05410; phosphomannomutase / phosphoglucomutase: LPB19_02175.
(3) D-Mannose 1-phosphate => GDP-mannose. GTP + D-Mannose 1-phosphate <=> Diphosphate + GDP-mannose (R00885, EC 2.7.7.13). Catalysed by mannose-1-phosphate guanylyltransferase: LPB19_06645.

## Further reactions
* D-Fructose 6-phosphate => D-Fructose 1,6-bisphosphate. ATP + D-Fructose 6-phosphate <=> ADP + D-Fructose 1,6-bisphosphate (R00756, EC 2.7.1.11). Catalysed by ATP-dependent phosphofructokinase / diphosphate-dependent phosphofructokinase: LPB19_07495.
* D-Fructose 6-phosphate <=> D-Fructose 1,6-bisphosphate. Diphosphate + D-Fructose 6-phosphate <=> Orthophosphate + D-Fructose 1,6-bisphosphate (R00764, EC 2.7.1.90). Catalysed by ATP-dependent phosphofructokinase / diphosphate-dependent phosphofructokinase: LPB19_07495.
* D-Fructose 1,6-bisphosphate <=> D-Glyceraldehyde 3-phosphate. D-Fructose 1,6-bisphosphate <=> Glycerone phosphate + D-Glyceraldehyde 3-phosphate (R01068, EC 4.1.2.13). Catalysed by fructose-bisphosphate aldolase, class I: LPB19_13175; fructose-bisphosphate aldolase, class II: LPB19_00165.
* D-Glyceraldehyde 3-phosphate <=> Glycerone phosphate (R01015, EC 5.3.1.1). Catalysed by triosephosphate isomerase (TIM): LPB19_01085.
* D-Fructose 1-phosphate <=> Glycerone phosphate + D-Glyceraldehyde (R02568, EC 4.1.2.13). Catalysed by fructose-bisphosphate aldolase, class I: LPB19_13175; fructose-bisphosphate aldolase, class II: LPB19_00165.
* 2-(alpha-D-Mannosyl)-3-phosphoglycerate => 2-O-(alpha-D-Mannosyl)-D-glycerate. 2-(alpha-D-Mannosyl)-3-phosphoglycerate + H2O <=> 2-O-(alpha-D-Mannosyl)-D-glycerate + Orthophosphate (R05790, EC 3.1.3.70). Catalysed by mannosyl-3-phosphoglycerate phosphatase: LPB19_09290.
